Murein Recycling in Herbidospora sakaeratensis NBRC 102641
Subsystem of EMBL GEMs Herbidospora sakaeratensis NBRC 102641, a genome-scale metabolic model of Herbidospora sakaeratensis NBRC 102641. It holds 27 reactions and 21 genes.
The model file names no subsystems; reactions are grouped by the subsystem or pathway that their identifiers have in BiGG, VMH, KEGG or MetaCyc, so a group may be only a fragment of its pathway.

- D-Alanyl-D-alanine + H2O => 2 D-Alanine in the cytosol. D-alanine-D-alanine dipeptidase (EC 3.4.13.22), encoded by WP_062330612.1 or WP_062337594.1.
- H2O + Two disacharide linked murein units, pentapeptide crosslinked tetrapeptide (A2pm->D-ala) (middle of chain) => Two linked disacharide pentapeptide and tetrapeptide murein units (uncrosslinked, middle of chain) in the periplasm. Murein D,D-endopeptidase (murein5px4p) (periplasm), encoded by WP_062336900.1.
- H2O + Three disacharide linked murein units (tetrapeptide crosslinked tetrapeptide (A2pm->D-ala) & tetrapeptide corsslinked tetrapeptide (A2pm->D-ala)) (middle of chain) => Three disacharide linked murein units (tetrapeptide crosslinked tetrapeptide (A2pm->D-ala), one uncrosslinked tetrapaptide) (middle of chain) in the periplasm. Murein D,D-endopeptidase (murein4px4px4p) (periplasm), encoded by WP_062336900.1.
- Three disacharide linked murein units (tetrapeptide crosslinked tetrapeptide (A2pm->D-ala), one uncrosslinked tetrapaptide) (middle of chain) => N-Acetyl-D-glucosamine(anhydrous)N-Acetylmuramyl-tetrapeptide + Two disacharide linked murein units, tetrapeptide corsslinked tetrapeptide (A2pm->D-ala) (middle of chain) in the periplasm. Murein lytic transglycosylase (murein4px4p4p) (periplasm), encoded by WP_083976399.1.
- N-Acetyl-D-glucosamine(anhydrous)N-Acetylmuramyl-tetrapeptide + H2O => L-alanine-D-glutamate-meso-2,6-diaminoheptanedioate-D-alanine + N-Acetyl-D-glucosamine(anhydrous)N-Acetylmuramic acid in the periplasm. N-Acetyl-D-glucosamine(anhydrous)N-Acetylmuramyl-tetrapeptide amidase (periplasm), encoded by WP_062342579.1.
- ATP [cytosol] + H2O [cytosol] + L-alanine-D-glutamate-meso-2,6-diaminoheptanedioate-D-alanine [periplasm] => L-alanine-D-glutamate-meso-2,6-diaminoheptanedioate-D-alanine [cytosol] + ADP [cytosol] + H+ [cytosol] + Phosphate [cytosol]. Tetrapeptide (LalaDgluMdapDala) transport via ABC system (periplasm), encoded by WP_062334810.1 and WP_062338650.1 and WP_062338652.1 and WP_062341567.1 and WP_083976415.1.
- L-alanine-D-glutamate-meso-2,6-diaminoheptanedioate-D-alanine + H2O => L-alanine-D-glutamate-meso-2,6-diaminoheptanedioate + D-Alanine in the cytosol. Tetrapeptide L,D-carboxypeptidase, encoded by WP_062332826.1 or WP_062340347.1.
- L-alanine-D-glutamate-meso-2,6-diaminoheptanedioate + ATP + UDP-N-acetylmuramate => ADP + H+ + Phosphate + UDP-N-acetylmuramoyl-L-alanyl-D-gamma-glutamyl-meso-2,6-diaminopimelate in the cytosol. UDP-N-acetylmuramate:L-alanyl-gamma-D-glutamyl-meso-diaminopimelate ligase, no gene assigned.
- N-Acetyl-D-glucosamine(anhydrous)N-Acetylmuramyl-tetrapeptide [periplasm] + H+ [periplasm] => N-Acetyl-D-glucosamine(anhydrous)N-Acetylmuramyl-tetrapeptide [cytosol] + H+ [cytosol]. GlcNAc-anhMurNAc tetrapeptide transport in via proton symport (periplasm), no gene assigned.
- N-Acetyl-D-glucosamine(anhydrous)N-Acetylmuramyl-tetrapeptide + H2O => L-alanine-D-glutamate-meso-2,6-diaminoheptanedioate-D-alanine + N-Acetyl-D-glucosamine(anhydrous)N-Acetylmuramic acid in the cytosol. N-Acetyl-D-glucosamine(anhydrous)N-Acetylmuramyl-tetrapeptide amidase, encoded by WP_062342579.1.
- N-Acetyl-D-glucosamine(anhydrous)N-Acetylmuramic acid + H2O => N-Acetyl-D-glucosamine + 1,6-anhydrous-N-Acetylmuramate in the cytosol. N-Acetyl-D-glucosamine(anhydrous)N-Acetylmuramyl beta -1,4-N-acetylglucosaminidase, encoded by WP_062336380.1 or WP_083976031.1.
- N-Acetyl-D-glucosamine + ATP => N-Acetyl-D-glucosamine 6-phosphate + ADP + H+ in the cytosol. N-acetylglucosamine kinase (EC 2.7.1.59), encoded by WP_062335442.1.
- 1,6-anhydrous-N-Acetylmuramate + ATP + H2O => N-acetylmuramate 6-phosphate + ADP + H+ in the cytosol. 1,6-anhydrous-N-Acetylmuramate kinase, no gene assigned.
- N-Acetyl-D-glucosamine(anhydrous)N-Acetylmuramyl-tetrapeptide + H2O => D-Alanine + N-Acetyl-D-glucosamine(anhydrous)N-Acetylmuramyl-tripeptide in the cytosol. N-Acetyl-D-glucosamine(anhydrous)N-Acetylmuramyl-tetrapeptide L,D-carboxypeptidase, encoded by WP_062332826.1 or WP_062340347.1.
- N-Acetyl-D-glucosamine(anhydrous)N-Acetylmuramyl-tripeptide + H2O => L-alanine-D-glutamate-meso-2,6-diaminoheptanedioate + N-Acetyl-D-glucosamine(anhydrous)N-Acetylmuramic acid in the cytosol. N-Acetyl-D-glucosamine(anhydrous)N-Acetylmuramyl-tripeptide amidase, encoded by WP_062342579.1.
- N-Acetyl-D-glucosamine(anhydrous)N-Acetylmuramyl-tripeptide + H2O => N-Acetyl-D-glucosamine + 1,6-anhydrous-N-Acetylmuramyl-tripeptide in the cytosol. N-Acetyl-D-glucosamine(anhydrous)N-Acetylmuramyl-tripeptide beta -1,4-N-acetylglucosaminidase, encoded by WP_062336380.1 or WP_083976031.1.
- 1,6-anhydrous-N-Acetylmuramyl-tripeptide + H2O => L-alanine-D-glutamate-meso-2,6-diaminoheptanedioate + 1,6-anhydrous-N-Acetylmuramate in the cytosol. Anhydrous-N-Acetylmuramyl-tripeptide amidase, encoded by WP_062342579.1.
- N-Acetyl-D-glucosamine(anhydrous)N-Acetylmuramyl-tetrapeptide + H2O => N-Acetyl-D-glucosamine + 1,6-anhydrous-N-Acetylmuramyl-tetrapeptide in the cytosol. N-Acetyl-D-glucosamine(anhydrous)N-Acetylmuramyl-tetrapeptide beta -1,4-N-acetylglucosaminidase, encoded by WP_062336380.1 or WP_083976031.1.
- 1,6-anhydrous-N-Acetylmuramyl-tetrapeptide + H2O => L-alanine-D-glutamate-meso-2,6-diaminoheptanedioate-D-alanine + 1,6-anhydrous-N-Acetylmuramate in the cytosol. Anhydrous-N-Acetylmuramyl-tetrapeptide amidase, encoded by WP_062342579.1.
- 1,6-anhydrous-N-Acetylmuramyl-tetrapeptide + H2O => D-Alanine + 1,6-anhydrous-N-Acetylmuramyl-tripeptide in the cytosol. Anhydrous-N-Acetylmuramyl-tetrapeptide L,D-carboxypeptidase, encoded by WP_062332826.1 or WP_062340347.1.
- H2O + Two disacharide linked murein units, tetrapeptide corsslinked tetrapeptide (A2pm->D-ala) (middle of chain) => Two linked disacharide tetrapeptide murein units (uncrosslinked, middle of chain) in the periplasm. Murein D,D-endopeptidase (murein4px4p) (periplasm), encoded by WP_062336900.1.
- Two linked disacharide tetrapeptide murein units (uncrosslinked, middle of chain) => 2 N-Acetyl-D-glucosamine(anhydrous)N-Acetylmuramyl-tetrapeptide in the periplasm. Murein lytic transglycosylase (murein4p4p) (periplasm), encoded by WP_083976399.1.
- H2O + Two disacharide linked murein units, pentapeptide corsslinked tripeptide (A2pm->A2pm) (middle of chain) => Two linked disacharide pentapeptide and tripeptide murein units (uncrosslinked, middle of chain) in the periplasm. Murein L,D-endopeptidase (murein5px3p) (periplasm), encoded by WP_062342150.1 or WP_063817958.1 or WP_063818044.1 or WP_083977413.1.
- Two linked disacharide tetrapeptide and tripeptide murein units (uncrosslinked, middle of chain) => N-Acetyl-D-glucosamine(anhydrous)N-Acetylmuramyl-tripeptide + N-Acetyl-D-glucosamine(anhydrous)N-Acetylmuramyl-tetrapeptide in the periplasm. Murein lytic transglycosylase (murein4p3p) (periplasm), encoded by WP_083976399.1.
- N-Acetyl-D-glucosamine(anhydrous)N-Acetylmuramyl-tripeptide + H2O => L-alanine-D-glutamate-meso-2,6-diaminoheptanedioate + N-Acetyl-D-glucosamine(anhydrous)N-Acetylmuramic acid in the periplasm. N-Acetyl-D-glucosamine(anhydrous)N-Acetylmuramyl-tripeptide amidase (periplasm), encoded by WP_062342579.1.
- ATP [cytosol] + H2O [cytosol] + L-alanine-D-glutamate-meso-2,6-diaminoheptanedioate [periplasm] => L-alanine-D-glutamate-meso-2,6-diaminoheptanedioate [cytosol] + ADP [cytosol] + H+ [cytosol] + Phosphate [cytosol]. Tripeptide (LalaDgluMdap) transport via ABC system (periplasm), encoded by (WP_062334810.1 and WP_062338645.1 and WP_062338650.1 and WP_062338652.1 and WP_083976415.1) or (WP_062334810.1 and WP_062338645.1 and WP_062338652.1 and WP_062340277.1 and WP_083976415.1).
- Two linked disacharide tripeptide murein units (uncrosslinked, middle of chain) => 2 N-Acetyl-D-glucosamine(anhydrous)N-Acetylmuramyl-tripeptide in the periplasm. Murein lytic transglycosylase (murein3p3p) (periplasm), encoded by WP_083976399.1.